Organism: Populus trichocarpa
Source: MapMan bin assignment (PLAZA 5.0)

Genes assigned to this bin (1):
- LOC7478539 (cell division control protein 6 homolog B)

MapMan bin: Cell cycle organisation > DNA replication > preinitiation > helicase loading factor (CDC6)
Identifier: 13.2.1.4
Parent bin: Cell cycle organisation > DNA replication > preinitiation
